Pathway: Cysteine and methionine metabolism - Helicobacter hepaticus
KEGG pathway hhe00270
Organism: Helicobacter hepaticus (Prokaryotes > Bacteria > Campylobacterota > Helicobacter)
Derived from the reference map by orthology, which does not show that the pathway is active here.
Class: Metabolism > Amino acid metabolism

[Cysteine biosynthesis, serine => cysteine (module M00021, complete in this genome)]
1) L-Serine <=> O-Acetyl-L-serine. L-Serine + Acetyl-CoA <=> O-Acetyl-L-serine + CoA (R00586, EC 2.3.1.30). Catalysed by serine O-acetyltransferase: cysE (HH_1234).
2) O-Acetyl-L-serine + Hydrogen sulfide => L-Cysteine. O-Acetyl-L-serine + Hydrogen sulfide <=> L-Cysteine + Acetate (R00897, EC 2.5.1.47). Catalysed by cysteine synthase: cysK_1 (HH_0063), cysK_2 (HH_0849).

[Methionine biosynthesis, aspartate => homoserine => methionine (module M00017, partly present)]
1) L-Aspartate => 4-Phospho-L-aspartate. ATP + L-Aspartate <=> ADP + 4-Phospho-L-aspartate (R00480, EC 2.7.2.4). Catalysed by aspartate kinase: lysC (HH_0618).
2) 4-Phospho-L-aspartate => L-Aspartate 4-semialdehyde. L-Aspartate 4-semialdehyde + Orthophosphate + NADP+ <=> 4-Phospho-L-aspartate + NADPH + H+ (R02291, EC 1.2.1.11). Catalysed by aspartate-semialdehyde dehydrogenase: asd (HH_1874).
3) L-Aspartate 4-semialdehyde <=> L-Homoserine. L-Homoserine + NAD+ <=> L-Aspartate 4-semialdehyde + NADH + H+ (R01773, EC 1.1.1.3). Catalysed by homoserine dehydrogenase: hom (HH_1750). Alternatively: L-Homoserine + NADP+ <=> L-Aspartate 4-semialdehyde + NADPH + H+ (R01775, EC 1.1.1.3). Catalysed by homoserine dehydrogenase: hom.
4) L-Homoserine <=> O-Succinyl-L-homoserine. Succinyl-CoA + L-Homoserine <=> CoA + O-Succinyl-L-homoserine (R01777, EC 2.3.1.46). Catalysed by homoserine O-succinyltransferase/O-acetyltransferase: metA (HH_0637).
5) O-Succinyl-L-homoserine => L-Cystathionine. Reaction R03260. No gene is listed for this step.
6) From the product of step 3: L-Homoserine => O-Phospho-L-homoserine. ATP + L-Homoserine <=> ADP + O-Phospho-L-homoserine (R01771, EC 2.7.1.39). Catalysed by homoserine kinase: thrB (HH_1013).
7) O-Phospho-L-homoserine => L-Cystathionine. Reaction R13363. No gene is listed for this step.
8) L-Cystathionine => L-Homocysteine. L-Cystathionine + H2O <=> L-Homocysteine + Ammonia + Pyruvate (R01286, EC 4.4.1.13). Catalysed by cysteine-S-conjugate beta-lyase: metB (HH_0062).
9) L-Homocysteine => L-Methionine. 5-Methyltetrahydropteroyltri-L-glutamate + L-Homocysteine <=> Tetrahydropteroyltri-L-glutamate + L-Methionine (R04405, EC 2.1.1.14). Catalysed by 5-methyltetrahydropteroyltriglutamate--homocysteine methyltransferase: metE (HH_0852).

[Further reactions]
* L-Methionine => S-Adenosyl-L-methionine. Orthophosphate + Diphosphate + S-Adenosyl-L-methionine <=> ATP + L-Methionine + H2O (R00177, EC 2.5.1.6). Catalysed by S-adenosylmethionine synthetase: metK (HH_1540).
* S-Adenosylmethioninamine => 5'-Methylthioadenosine. S-Adenosylmethioninamine + Putrescine <=> 5'-Methylthioadenosine + Spermidine (R01920, EC 2.5.1.16). Catalysed by spermidine synthase: speE (HH_1699).
* 5'-Methylthioadenosine => 5-Methylthio-D-ribose. 5'-Methylthioadenosine + H2O <=> Adenine + 5-Methylthio-D-ribose (R01401, EC 3.2.2.9). Catalysed by adenosylhomocysteine/aminodeoxyfutalosine nucleosidase: HH_1283.
* 5'-Methylthioadenosine => S-Methyl-5-thio-D-ribose 1-phosphate. 5'-Methylthioadenosine + Orthophosphate <=> Adenine + S-Methyl-5-thio-D-ribose 1-phosphate (R01402, EC 2.4.2.28). Catalysed by purine-nucleoside/S-methyl-5'-thioadenosine phosphorylase / adenosine deaminase: HH_0214.
* S-Adenosyl-L-homocysteine => S-Ribosyl-L-homocysteine. S-Adenosyl-L-homocysteine + H2O <=> S-Ribosyl-L-homocysteine + Adenine (R00194, EC 3.2.2.9). Catalysed by adenosylhomocysteine/aminodeoxyfutalosine nucleosidase: HH_1283.
* S-Ribosyl-L-homocysteine => L-Homocysteine. S-Ribosyl-L-homocysteine <=> (S)-4,5-Dihydroxypentane-2,3-dione + L-Homocysteine (R01291, EC 4.4.1.21). Catalysed by S-ribosylhomocysteine lyase: ygaG (HH_0176).
* Methanethiol => L-Methionine. O-Acetyl-L-homoserine + Methanethiol <=> L-Methionine + Acetate (R00651, EC 2.5.1.49). Catalysed by O-acetylhomoserine (thiol)-lyase: metY (HH_0636).
* L-Homoserine => O-Acetyl-L-homoserine. Acetyl-CoA + L-Homoserine <=> CoA + O-Acetyl-L-homoserine (R01776, EC 2.3.1.31). Catalysed by homoserine O-succinyltransferase/O-acetyltransferase: metA.
* O-Acetyl-L-homoserine => L-Homocysteine. O-Acetyl-L-homoserine + Hydrogen sulfide <=> L-Homocysteine + Acetate (R01287, EC 2.5.1.49). Catalysed by O-acetylhomoserine (thiol)-lyase: metY.
* O-Acetyl-L-homoserine => L-Homocysteine. O-Acetyl-L-homoserine + Thiosulfate + Thioredoxin + H+ <=> L-Homocysteine + Sulfite + Thioredoxin disulfide + Acetate (R02026). Catalysed by O-acetylhomoserine (thiol)-lyase: metY.
* 2-Oxobutanoate <=> (S)-2-Aminobutanoate. (S)-2-Aminobutanoate + 2-Oxoglutarate <=> 2-Oxobutanoate + L-Glutamate (R10991, EC 2.6.1.42). Catalysed by branched-chain amino acid aminotransferase: ilvE (HH_0451).
* L-Cysteine <=> Pyruvate. L-Cysteine + H2O <=> Hydrogen sulfide + Pyruvate + Ammonia (R00782, EC 4.4.1.13). Catalysed by cysteine-S-conjugate beta-lyase: metB.
* 3-Sulfino-L-alanine => 3-Sulfinylpyruvate. 3-Sulfino-L-alanine + 2-Oxoglutarate <=> 3-Sulfinylpyruvate + L-Glutamate (R02619, EC 2.6.1.1). Catalysed by aspartate aminotransferase: HH_1671.
* L-Cysteine <=> Mercaptopyruvate. L-Cysteine + 2-Oxoglutarate <=> Mercaptopyruvate + Glutamate (R00896, EC 2.6.1.1). Catalysed by aspartate aminotransferase: HH_1671.
* L-Cysteate <=> 3-Sulfopyruvate. L-Cysteate + 2-Oxoglutarate <=> 3-Sulfopyruvate + L-Glutamate (R02433, EC 2.6.1.1). Catalysed by aspartate aminotransferase: HH_1671.
* L-Cysteine <=> D-Cysteine (R00903, EC 5.1.1.10). Catalysed by amino-acid racemase: alr (HH_0466).
* L-Cystine => Thiocysteine. L-Cystine + H2O <=> Pyruvate + Ammonia + Thiocysteine (R02408, EC 4.4.1.13). Catalysed by cysteine-S-conjugate beta-lyase: metB.
* 3-Phosphonooxypyruvate <=> 3-Phospho-D-glycerate. 3-Phospho-D-glycerate + NAD+ <=> 3-Phosphonooxypyruvate + NADH + H+ (R01513, EC 1.1.1.95). Catalysed by D-3-phosphoglycerate dehydrogenase / 2-oxoglutarate reductase: serA (HH_0135).
* O-Phospho-L-serine => L-Cysteine. O-Phospho-L-serine + Hydrogen sulfide <=> L-Cysteine + Orthophosphate (R07274, EC 2.5.1.47). Catalysed by cysteine synthase: cysK_1, cysK_2.
* (2R)-3-Sulfolactate <=> 3-Sulfopyruvate. (2R)-3-Sulfolactate + NAD+ <=> 3-Sulfopyruvate + NADH + H+ (R07136, EC 1.1.1.37). Catalysed by malate dehydrogenase: mdh (HH_1571).

[Modules complete in this genome]
* Cysteine biosynthesis, serine => cysteine (M00021)
